Urea degradation in Tuber borchii

Class: Nitrogen metabolism. Proteins placed by automatic annotation (unreviewed entries).

Sub-pathway: CO(2) and NH(3) from urea (urease route)
Step 1 of 1: urease (EC 3.5.1.5). Genes: B9Z19DRAFT_1073503 (A0A2T7A5X0)
  urea + 2 H2O + H(+) = hydrogencarbonate + 2 NH4(+) [RHEA:20557]
